MapMan bin: Amino acid metabolism > biosynthesis > aspartate family > aspartate-derived amino acids > isoleucine > acetolactate synthase complex
Species: Chlamydomonas reinhardtii
Database: MapMan bin assignment (PLAZA 5.0)
Identifier: 4.1.2.2.8.3
Parent bin: Amino acid metabolism > biosynthesis > aspartate family > aspartate-derived amino acids > isoleucine
Child terms with annotated genes: Amino acid metabolism > biosynthesis > aspartate family > aspartate-derived amino acids > isoleucine > acetolactate synthase complex > catalytic subunit (1); Amino acid metabolism > biosynthesis > aspartate family > aspartate-derived amino acids > isoleucine > acetolactate synthase complex > regulatory subunit (1)

Amino acid metabolism > biosynthesis > aspartate family > aspartate-derived amino acids > isoleucine > acetolactate synthase complex > catalytic subunit (1):
- CHLRE_09g386758v5 (uncharacterized protein)

Amino acid metabolism > biosynthesis > aspartate family > aspartate-derived amino acids > isoleucine > acetolactate synthase complex > regulatory subunit (1):
CHLRE_01g055453v5
